Organism: Rattus norvegicus (translated from human by orthology)
Evidence: text mining, prediction, high-throughput screens or automatic expansion of pathway diagrams; not curated as such by hand

Text-mined or predicted regulation:
- Transcription factors without a cited paper, each regulates transcription of [this gene product]: A0A8I5ZMQ8, Egr1, Tfap2c [PAZAR, DoRothEA confidence D]

Target: Peli3
Identifier: A6HZ09